L-phenylalanine degradation in Aequorivita sublithincola DSM 14238

Class: Amino-acid degradation. Proteins placed by automatic annotation (unreviewed entries).

Other members. Genes: Aeqsu_2458 (I3YY48)
